Organism: Trifolium pratense
Source: RedcloverCyc enzyme list, placed on PMN pathways by enzyme name (computationally predicted pathway/genome database)

Reactions in order:
1. 2 (2E,6E)-farnesyl diphosphate + NAD(P)H + H+ <=> squalene + 2 diphosphate + NAD(P)+ (EC 2.5.1.21)
   enzyme: squalene synthase, encoded by TP57577_TGAC_V2_GENE16219
2. squalene + dioxygen + a reduced [NADPH-hemoprotein reductase] => (3S)-2,3-epoxy-2,3-dihydrosqualene + H2O + an oxidized [NADPH-hemoprotein reductase] (EC 1.14.14.17)
   enzyme: squalene,NADPH:oxygen oxidoreductase (2,3-epoxidizing), encoded by TP57577_TGAC_V2_GENE30213, TP57577_TGAC_V2_GENE36564, TP57577_TGAC_V2_GENE28331, TP57577_TGAC_V2_GENE30215, TP57577_TGAC_V2_GENE32633, TP57577_TGAC_V2_GENE16900, TP57577_TGAC_V2_GENE16916, TP57577_TGAC_V2_GENE13046
3. (3S)-2,3-epoxy-2,3-dihydrosqualene => cycloartenol (EC 5.4.99.8)
   enzyme: cycloartenol synthase, encoded by TP57577_TGAC_V2_GENE21349, TP57577_TGAC_V2_GENE2705
4. S-adenosyl-L-methionine + cycloartenol => H+ + S-adenosyl-L-homocysteine + 24-methylenecycloartanol (EC 2.1.1.41)
   no enzyme is linked to this step in the database
5. 24-methylenecycloartanol + NADH + dioxygen + H+ => 4α-hydroxymethyl,4β,14α-dimethyl-9β,19-cyclo-5α-ergost-24(24^1)-en-3β-ol + NAD+ + H2O (EC 1.14.13)
   no enzyme is linked to this step in the database
6. 4α-hydroxymethyl,4β,14α-dimethyl-9β,19-cyclo-5α-ergost-24(24^1)-en-3β-ol + NADH + dioxygen + H+ => 4α-formyl,4β,14α-dimethyl-9β,19-cyclo-5α-ergost-24(24^1)-en-3β-ol + NAD+ + 2 H2O (EC 1.14.13)
   no enzyme is linked to this step in the database
7. 4α-formyl,4β,14α-dimethyl-9β,19-cyclo-5α-ergost-24(24^1)-en-3β-ol + NADH + dioxygen => 4α-carboxy-4β,14α-dimethyl-9β,19-cyclo-5α-ergost-24(24^1)-en-3β-ol + NAD+ + H2O (EC 1.14.13)
   no enzyme is linked to this step in the database
8. 4α-carboxy-4β,14α-dimethyl-9β,19-cyclo-5α-ergost-24(24^1)-en-3β-ol + NAD+ => cycloeucalenone + NADH + CO2 (EC 1.1.1.eh)
   no enzyme is linked to this step in the database
9. cycloeucalenone + NADPH + H+ => cycloeucalenol + NADP+ (EC 1.1.1.270)
   no enzyme is linked to this step in the database
10. cycloeucalenol => obtusifoliol (EC 5.5.1.9)
   enzyme: cycloeucalenol isomerase, encoded by TP57577_TGAC_V2_GENE26132
11. obtusifoliol + 3 dioxygen + 3 reduced [NADPH-hemoprotein reductase] => 4α-methyl-5α-ergosta-8,14,24(28)-trien-3β-ol + formate + 4 H2O + 3 oxidized [NADPH-hemoprotein reductase] + H+ (EC 1.14.14.154)
   no enzyme is linked to this step in the database
12. 4α-methyl-5α-ergosta-8,14,24(28)-trien-3β-ol + NADPH + H+ => 4α-methyl-5α-ergosta-8,24-dien-3β-ol + NADP+ (EC 1.3.1.70)
   no enzyme is linked to this step in the database
13. 4α-methyl-5α-ergosta-8,24-dien-3β-ol => 24-methylenelophenol (EC 5.3.3.5)
   no enzyme is linked to this step in the database
14. S-adenosyl-L-methionine + 24-methylenelophenol => H+ + 24-ethylidenelophenol + S-adenosyl-L-homocysteine (EC 2.1.1.143)
   enzyme: sterol 24C methyltransferase, encoded by TP57577_TGAC_V2_GENE38220, TP57577_TGAC_V2_GENE3813
15. 24-ethylidenelophenol + NADH + dioxygen + H+ => 4α-hydroxymethyl-stigmasta-7,24(24^1)-dien-3β-ol + NAD+ + H2O (EC 1.14.13)
   no enzyme is linked to this step in the database
16. 4α-hydroxymethyl-stigmasta-7,24(24^1)-dien-3β-ol + NADH + dioxygen + H+ => 4α-formyl-stigmasta-7,24(24^1)-dien-3β-ol + NAD+ + 2 H2O (EC 1.14.13)
   no enzyme is linked to this step in the database
17. 4α-formyl-stigmasta-7,24(24^1)-dien-3β-ol + NADH + dioxygen => 4α-carboxy-stigmasta-7,24(24^1)-dien-3β-ol + NAD+ + H2O (EC 1.14.13)
   no enzyme is linked to this step in the database
18. 4α-carboxy-stigmasta-7,24(24^1)-dien-3β-ol + NAD+ => avenastenone + NADH + CO2 (EC 1.1.1.eh)
   no enzyme is linked to this step in the database
19. avenastenone + NADPH + H+ => avenasterol + NADP+ (EC 1.1.1.270)
   no enzyme is linked to this step in the database
20. avenasterol + 2 ferrocytochrome b5 + dioxygen + 2 H+ => 5-dehydroavenasterol + 2 ferricytochrome b5 + 2 H2O (EC 1.14.19.20)
   no enzyme is linked to this step in the database
21. 5-dehydroavenasterol + NADPH + H+ => isofucosterol + NADP+ (EC 1.3.1.21)
   no enzyme is linked to this step in the database
22. isofucosterol => Δ24-25-sitosterol
   no enzyme is linked to this step in the database
23. Δ24-25-sitosterol + H+ + NADPH => sitosterol + NADP+
   no enzyme is linked to this step in the database
24. sitosterol + a reduced [NADPH-hemoprotein reductase] + dioxygen => stigmasterol + an oxidized [NADPH-hemoprotein reductase] + 2 H2O (EC 1.14.19.41)
   enzyme: C-22 sterol desaturase, encoded by TP57577_TGAC_V2_GENE35511, TP57577_TGAC_V2_GENE31185
25. 24-methylenelophenol + dioxygen + NADH + H+ => 4α-hydroxymethyl-ergosta-7,24(24^1)-dien-3β-ol + NAD+ + H2O (EC 1.14.13)
   no enzyme is linked to this step in the database
   follows step 13
26. 4α-hydroxymethyl-ergosta-7,24(24^1)-dien-3β-ol + dioxygen + NADH + H+ => 4α-formyl-ergosta-7,24(24^1)-dien-3β-ol + NAD+ + 2 H2O (EC 1.14.13)
   no enzyme is linked to this step in the database
27. 4α-formyl-ergosta-7,24(24^1)-dien-3β-ol + dioxygen + NADH => 4α-carboxy-ergosta-7,24(24^1)-dien-3β-ol + NAD+ + H2O (EC 1.14.13)
   no enzyme is linked to this step in the database
28. 4α-carboxy-ergosta-7,24(24^1)-dien-3β-ol + NAD+ => episterone + NADH + CO2 (EC 1.1.1.eh)
   no enzyme is linked to this step in the database
29. episterone + NADPH + H+ => episterol + NADP+ (EC 1.1.1)
   no enzyme is linked to this step in the database
30. episterol + dioxygen + 2 ferrocytochrome b5 + 2 H+ => ergosta-5,7,24(28)-trien-3β-ol + 2 H2O + 2 ferricytochrome b5 (EC 1.14.19.20)
   enzyme: epi-sterol-desaturase, encoded by TP57577_TGAC_V2_GENE32444
31. ergosta-5,7,24(28)-trien-3β-ol + NADPH + H+ => 24-methylenecholesterol + NADP+ (EC 1.3.1.21)
   no enzyme is linked to this step in the database
32. 24-methylenecholesterol => 24-methyldesmosterol
   no enzyme is linked to this step in the database
33. 24-methyldesmosterol + a reduced two electron carrier => 24-epi-campesterol + an oxidized electron carrier (EC 1.3)
   no enzyme is linked to this step in the database
34. 24-epi-campesterol + NADPH + H+ + dioxygen => brassicasterol + NADP+ + 2 H2O (EC 1.14.19.41)
   no enzyme is linked to this step in the database
35. H+ + 24-methyldesmosterol + NADPH => campesterol + NADP+ (EC 1.3)
   no enzyme is linked to this step in the database
   follows step 32
36. campesterol + NADP+ => H+ + crinosterol + NADPH (EC 1.3.1)
   no enzyme is linked to this step in the database

Genes (17): TP57577_TGAC_V2_GENE16219, TP57577_TGAC_V2_GENE30213, TP57577_TGAC_V2_GENE36564, TP57577_TGAC_V2_GENE28331, TP57577_TGAC_V2_GENE30215, TP57577_TGAC_V2_GENE32633, TP57577_TGAC_V2_GENE16900, TP57577_TGAC_V2_GENE16916, TP57577_TGAC_V2_GENE13046, TP57577_TGAC_V2_GENE21349, TP57577_TGAC_V2_GENE2705, TP57577_TGAC_V2_GENE26132, TP57577_TGAC_V2_GENE38220, TP57577_TGAC_V2_GENE3813, TP57577_TGAC_V2_GENE35511, TP57577_TGAC_V2_GENE31185, TP57577_TGAC_V2_GENE32444

The pathway described above is: phytosterol biosynthesis (plants)

Identifier: PWY-2541
Pathway class: Triterpenoid Biosynthesis; Sterol Biosynthesis
Sub-pathways: epoxysqualene biosynthesis
Linked pathways: (2E,6E)-farnesyl diphosphate -> trans, trans-farnesyl diphosphate biosynthesis; campesterol -> brassinosteroid biosynthesis II -> brassinosteroid biosynthesis I
Evidence in the reference record: experimental
References: PMID 15377227, 9927639, 15078327, 10356290, 12215500, 11319028, 12100483

Summary (from the reference record of this pathway):
General Background Sterols are isoprenoid-derived molecules that have essential functions in eukaryotes in general, and in higher plants in particular. In vertebrates cholesterol is by far the major sterol, whereas a mixture of various sterols is present in higher plants: sitosterol (usually predominant), stigmasterol, campesterol, isofucosterol, brassicasterol and cholesterol. Sterols are present in three forms: free sterols (the major form with a free 3β-hydroxyl), steryl esters and steryl glucosides. Free sterols are integral components of the membrane lipid bilayer and thus interact with some molecular species of phosphoglycero(sphingo) lipids. The extent of this interaction plays a functional role in the regulation of membrane fluidity and permeability. Sterols have also been shown to play important roles in embryonic development of vertebrates and the formation of membrane microdomains (rafts), which may constitute signaling centers for multiple pathways [PMID 11278759]. Finally, sterols are precursors of compounds with a high physiological activity such as brassinosteroids, an important class of plant hormones involved in growth and development [PMID 8602526], ecdysteroids in invertebrates [PMID 7791536] and plants, and antheridiol and oogoniols, sexual pheromones of aquatic fungi belonging to the saprolegniale class [PMID 1913877]. In plants: The sterol biosynthesis pathway is essentially linear until reaching 24-methylene lophenol, with a bifurcation downstream of this compound that results in two main pathways leading to 24-methyl- and 24-ethyl-sterols. The simplicity of this pathway is essentially due to i) the relatively high substrate specificity of most enzymes from the postsqualene segment of the biosynthetic chain and ii) to the channeling of substrates/products through microdomains of the endoplasmic reticulum [PMID 15377227]. A number of minor sterols have been detected suggesting that in addition to the main sterol biosynthesis pathway depicted here a number of side pathways exist. Those compounds remain largely undetected until sterol biosynthesis inhibitors are used or genes encoding various enzymes of the biosynthesis pathways are mutated. Our knowledge of the sterol biosynthesis pathway in plants results largely from the study of Arabidopsis thaliana mutants and through detecting the accumulated intermediates and/or functional complementation of the mutant phenotypes with wild type genes. Key Notes on the Enzymes: i) Of the many enzymes involved in the sterol biosynthesis pathway, very few have been purified to homogeneity. Nonetheless many genes encoding those proteins have been cloned in Arabidopsis and have been expressed in heterologous systems where the substrate specificity of the corresponding enzymes has been assessed (see individual comments on particular enzymes). ii) One of the major rate-limiting steps of this pathway is the C-24 methylation of cycloartenol catalyzed by sterol methyltransferases 1 (SMT1). iii) The obtusifoliol 14α-demethylase OBT14DM (CYP51) from Zea mays (corn) has been described as a major potential herbicide target.
